Drug metabolism - other enzymes - Streptococcus orisratti subsp. futianensis FT1-55
KEGG pathway sori00983
Organism: Streptococcus orisratti subsp. futianensis FT1-55
Projected from a reference pathway through KEGG orthologs, so not all of it need apply to this organism.
Only part of this genome's gene assignments is listed here.
Class: Metabolism > Xenobiotics biodegradation and metabolism

[Reactions]
- 6-Methylmercaptopurine => 6-Methylthiopurine 5'-monophosphate ribonucleotide. 6-Methylmercaptopurine + 5-Phospho-alpha-D-ribose 1-diphosphate <=> 6-Methylthiopurine 5'-monophosphate ribonucleotide + Diphosphate (R08238, EC 2.4.2.8). Catalysed by hypoxanthine phosphoribosyltransferase: hpt (ACOX92_06085).
- Mercaptopurine (INN) => 6-Thioinosine-5'-monophosphate. 6-Mercaptopurine + 5-Phospho-alpha-D-ribose 1-diphosphate <=> 6-Thioinosine-5'-monophosphate + Diphosphate (R08237, EC 2.4.2.8). Catalysed by hypoxanthine phosphoribosyltransferase: hpt.
- 6-Thioxanthine 5'-monophosphate => 6-Thioguanosine monophosphate. 6-Thioxanthine 5'-monophosphate + ATP + L-Glutamine + H2O <=> 6-Thioguanosine monophosphate + AMP + Diphosphate + L-Glutamate (R08244, EC 6.3.5.2). Catalysed by GMP synthase (glutamine-hydrolysing): guaA (ACOX92_11240).
- Tioguanine (INN) => 6-Thioguanosine monophosphate. Thioguanine + 5-Phospho-alpha-D-ribose 1-diphosphate <=> 6-Thioguanosine monophosphate + Diphosphate (R08245, EC 2.4.2.8). Catalysed by hypoxanthine phosphoribosyltransferase: hpt.
